# LOC106326536 targets

Organism: Brassica oleracea
Source: PlantRegMap
Method: promoter motif matches that lie in conserved elements or pass the FunTFBS conservation filter

Targets with a functional binding site (FunTFBS) (17):
LOC106292599, LOC106310478, LOC106296156, LOC106315607, LOC106333738, LOC106298087, LOC106344514, LOC106294258, LOC106308889, LOC106314559, LOC106316013, LOC106317353, LOC106331315, LOC106301724, LOC106333048, LOC106343080, LOC106315771

Targets with a motif in a conserved element (76):
LOC106339631, LOC106316222, LOC106296377, LOC106301430, LOC106320298, LOC106330198, LOC106315318, LOC106318469, LOC106326655, LOC106298046, LOC106337203, LOC106341688, LOC106337858, LOC106312653, LOC106327788, LOC106327080, LOC106308139, LOC106306184, LOC106295713, LOC106301153, LOC106316515, LOC106327452, LOC106311123, LOC106314696, LOC106307733,
LOC106311850, orf113a, LOC106300075, LOC106322528, LOC106296964, LOC106329821, LOC106306281, LOC106311841, LOC106312605, LOC106327081, LOC106309356, LOC106310554, LOC106307020, LOC106339285, LOC106316724, LOC106343493, LOC106300950, LOC106302244, LOC106335671, LOC106317559, LOC106312090, LOC106327718, LOC106296384, LOC106305050, LOC106313011,
LOC106311101, LOC106298542, LOC106309710, LOC106330495, LOC106310498, LOC106316389, LOC106298720, TRNAM-CAU, LOC106327810, LOC106331042, LOC106313300, LOC106303469, LOC106311920, orf104, LOC106318312, LOC106305256, LOC106308200, LOC106339284, LOC106301381, LOC106317457, LOC106322364, LOC106319096, LOC106323287, LOC106295286, LOC106316744,
LOC106317839

Product: myb-related protein 340-like
